One subsystem of AGORA2 Actinomyces viscosus C505, a genome-scale metabolic model of Actinomyces viscosus C505, version 2.01: 12 reactions and 13 genes.

reaction | equation | compartment | EC | gene rule | PMID
Hexosaminidase | N,N-diacetylchitobiose + H2O <=> 2 N-acetyl-D-glucosamine | cytosol | 3.2.1.52 | g.2332.peg.1776 | -
N-Acetylglucosamine 2-Epimerase | N-acetyl-D-glucosamine <=> N-acetyl-D-mannosamine | cytosol | 5.1.3.8 | g.2332.peg.296 | -
UDP-N-acetyl-D-glucosamine 2-epimerase (Hydrolysis) | H2O + UDP-N-acetyl-alpha-D-glucosamine(2-) <=> N-acetyl-D-mannosamine + H+ + UDP | cytosol | 3.2.1.183, 5.1.3.14, 5.1.3.7 | g.2332.peg.2062 or g.2332.peg.1660 | -
N-acetylmannosamine 6-phosphate epimerase | N-acetyl-D-mannosamine 6-phosphate(2-) <=> N-acetyl-D-glucosamine 6-phosphate(2-) | cytosol | 5.1.3.9 | g.2332.peg.1358 | -
N-Acetylglucosamine-6-Phosphate Deacetylase | N-acetyl-D-glucosamine 6-phosphate(2-) + H2O => Acetate + D-Glucosamine 6-phosphate | cytosol | 3.5.1.25 | g.2332.peg.1522 | -
Glucosamine-6-Phosphate Deaminase | D-Glucosamine 6-phosphate + H2O => D-Fructose 6-phosphate + Ammonium | cytosol | 3.5.99.6 | g.2332.peg.1957 | -
Glutamine-Fructose-6-Phosphate Transaminase | D-Fructose 6-phosphate + L-glutamine => D-Glucosamine 6-phosphate + L-glutamate | cytosol | 2.6.1.16 | 562973.4.2391.peg | -
UDP-N-Acetylglucosamine Diphosphorylase | N-Acetyl-D-glucosamine 1-phosphate + H+ + UTP => Diphosphate + UDP-N-acetyl-alpha-D-glucosamine(2-) | cytosol | 2.7.7.23 | 562973.4.473_5_4.peg or 562973.4.726_5.peg | -
UDP-N-acetylglucosamine 2-epimerase | UDP-N-acetyl-alpha-D-glucosamine(2-) <=> UDP-N-acetyl-D-mannosamine | cytosol | 5.1.3.14 | g.2332.peg.1660 or g.2332.peg.2062 | -
beta-1,4-N-acetylmannosaminyltransferase | UDP-N-acetyl-D-mannosamine + Undecaprenyl diphospho N-acetyl-glucosamine <=> N-Acetyl-beta-D-mannosaminyl-1,4-N-acetyl-D- glucosaminyldiphosphoundecaprenol + H+ + UDP | cytosol | 2.4.1.187 | - | -
UDP-N-Acetylglucosamine 4-Epimerase | UDP-N-acetyl-alpha-D-glucosamine(2-) <=> UDP-N-acetyl-D-galactosamine(2-) | cytosol | 5.1.3.7 | g.2332.peg.2272 or g.2332.peg.1437 | -
UDP-N-acetylglucosamine 1-carboxyvinyltransferase (EC 2.5.1.7) | Phosphoenolpyruvate + UDP-N-acetyl-alpha-D-glucosamine(2-) <=> phosphate + UDP-N-acetyl-3-O-(1-carboxyvinyl)-D-glucosamine | cytosol | 2.5.1.7 | g.2332.peg.1615 | -

Genes: g.2332.peg.296, g.2332.peg.1522, g.2332.peg.1776, g.2332.peg.1358, g.2332.peg.1957, 562973.4.2391.peg, g.2332.peg.1660, g.2332.peg.2062, g.2332.peg.2272, g.2332.peg.1437, g.2332.peg.1615, 562973.4.473_5_4.peg, 562973.4.726_5.peg

Subsystem: Aminosugar metabolism